Chromatin organisation > DNA methylation > RNA-directed DNA methylation (RdDM) pathway > DNA methylation accessory complex (DDR) > component RDM1
Brassica oleracea, MapMan bin assignment (PLAZA 5.0)

Identifier: 12.5.1.14.3
Parent bin: Chromatin organisation > DNA methylation > RNA-directed DNA methylation (RdDM) pathway > DNA methylation accessory complex (DDR)

Genes assigned to this bin (2):
- BolC5t32785H
- BolC3t17535H
